# Bacterial secretion system - Pseudodesulfovibrio cashew
KEGG pathway psel03070
Organism: Pseudodesulfovibrio cashew (Prokaryotes > Bacteria > Thermodesulfobacteriota > Pseudodesulfovibrio)
Derived from the reference map by orthology, which does not show that the pathway is active here.
Class: Environmental Information Processing > Membrane transport

Gram-negative bacteria secrete a wide range of proteins whose functions include biogenesis of organelles, such as pilli and flagella, nutrient acquisition, virulence, and efflux of drugs and other toxins. Six distinct secretion systems have been shown to mediate protein export through the inner and outer membranes of Gram-negative bacteria. These pathways are highly conserved throughout the Gram-negative bacterial species. In Gram-positive bacteria, secreted proteins are commonly translocated across the single membrane by the Sec pathway or the two-arginine (Tat) pathway.

Genes:
  GM415_12605: TolC family protein [K12340]
  secD (GM415_13935): protein translocase subunit SecD [K03072]
  secF (GM415_13940): protein translocase subunit SecF [K03074]
  secE (GM415_11635): preprotein translocase subunit SecE [K03073]
  secG (GM415_14070): preprotein translocase subunit SecG [K03075]
  secY (GM415_11795): preprotein translocase subunit SecY [K03076]
  yajC (GM415_13930): preprotein translocase subunit YajC [K03210]
  yidC (GM415_00995): membrane protein insertase YidC [K03217]
  secA (GM415_07325): preprotein translocase subunit SecA [K03070; EC 7.4.2.8]
  ftsY (GM415_15150): signal recognition particle-docking protein FtsY [K03110]
  GM415_08025: signal recognition particle protein [K03106; EC 3.6.5.4]
  tatA (GM415_14575): twin-arginine translocase TatA/TatE family subunit [K03116]
  tatB (GM415_16790): twin-arginine translocase subunit TatB [K03117]
  tatC (GM415_16785): twin-arginine translocase subunit TatC [K03118]
